Dimethylallyl diphosphate biosynthesis in Glutamicibacter soli

Class: Isoprenoid biosynthesis. Proteins placed by automatic annotation (unreviewed entries).

Sub-pathway: dimethylallyl diphosphate from (2E)-4-hydroxy-3-methylbutenyl diphosphate
Step 1 of 1: 4-hydroxy-3-methylbut-2-enyl diphosphate reductase (EC 1.17.7.4). Genes: ispH (C1H84_03455, A0A365YPN9)
  dimethylallyl diphosphate + 2 oxidized [2Fe-2S]-[ferredoxin] + H2O = (2E)-4-hydroxy-3-methylbut-2-enyl diphosphate + 2 reduced [2Fe-2S]-[ferredoxin] + 2 H(+) [RHEA:24825]
  isopentenyl diphosphate + 2 oxidized [2Fe-2S]-[ferredoxin] + H2O = (2E)-4-hydroxy-3-methylbut-2-enyl diphosphate + 2 reduced [2Fe-2S]-[ferredoxin] + 2 H(+) [RHEA:24488]

Sub-pathway: dimethylallyl diphosphate from isopentenyl diphosphate
Step 1 of 1: isopentenyl-diphosphate Delta-isomerase (EC 5.3.3.2). Genes: idi (C1H84_14820, A0A365YAJ9)
  isopentenyl diphosphate = dimethylallyl diphosphate [RHEA:23284]
